Organism: Zea mays NC358
Source: MaizeGDB_E2P2_NC358 E2P2 pathway table (computationally predicted pathway/genome database)

Reactions in order:
1. phytol + CTP => H+ + phytyl monophosphate + CDP (EC 2.7.1.182)
   enzyme: phytol kinase, encoded by Zm00037ab067020
2. phytyl monophosphate + a nucleoside triphosphate => phytyl diphosphate + a nucleoside diphosphate (EC 2.7.4)
   no enzyme is linked to this step in the database

Genes (1): Zm00037ab067020

This is the pathway phytol salvage pathway

Identifier: PWY-5107
Synonyms: phytyl-PP biosynthesis (from phytol); phytyl-diphosphate biosynthesis (from phytol)
Pathway class: Diterpenoid Biosynthesis
Linked pathways: phytyl diphosphate -> vitamin E biosynthesis (tocopherols) -> phylloquinol biosynthesis; phytol -> chlorophyll a degradation I
Evidence in the reference record: experimental
References: PMID 16306049, 16361393

Summary (from the reference record of this pathway):
General Information: During senescence chlorophyll is degraded by chlorophyllase. This results in the release of large amounts of chlorophyllide and phytol. Although the degradation pathway of chlorophyllide (see chlorophyll a degradation I) has been the subject of a number of studies, the fate of phytol is not so clear. It has been shown that chlorophyll degradation is linked to vitamin E biosynthesis (tocopherols) during senescence, prompting the hypothesis that phytol released from chlorophyll might be channeled into tocopherol synthesis via a salvage pathway. This view was further supported by the phenotype of the Arabidopsis phytol kinase mutant vte5-1. Blocking the first step of phytol salvage, the mutant seed tocopherol levels were reduced to 20% of the wild type[PMID 16361393]. Feeding experiments of Arabidopsis seedlings with radioactive phytol have indeed shown that, besides chlorophyll, free phytol is incorporated into tocopherol and a variety of undefined lipid esters [PMID 16306049]. Moreover, although it is unlikely that large amounts of phytol released from chlorophyll degradation be incorporated into phylloquinone, this compound was nevertheless identified as a product of phytol recycling along with the other lipid esters [PMID 16306049]. Enzymatic steps: Although both enzyme activities required for this pathway (phytol kinase and phytyl-P kinase activities) have been detected in plants, only the enzymes catalyzing the phytol kinase reaction has been isolated: a mutant involved in tocopherol biosynthesis in Arabidopsis (vte5-1) has been shown to be affected in phytyl-P formation. The gene affected by the mutation was subsequently shown to encode a protein with phytol kinase activity when heterologously expressed in E. coli[PMID 16361393].
